1-deoxy-D-xylulose 5-phosphate biosynthesis in Halopseudomonas yangmingensis

Class: Metabolic intermediate biosynthesis. Proteins placed by automatic annotation (unreviewed entries).

Sub-pathway: 1-deoxy-D-xylulose 5-phosphate from D-glyceraldehyde 3-phosphate and pyruvate
Step 1 of 1: 1-deoxy-D-xylulose-5-phosphate synthase (EC 2.2.1.7). Genes: dxs (SAMN05216217_11669, A0A1I4TXH5)
  D-glyceraldehyde 3-phosphate + pyruvate + H(+) = 1-deoxy-D-xylulose 5-phosphate + CO2 [RHEA:12605]
